Gut microbiome atlas model msp_0615: Histidine metabolism
Organism: unclassified Oscillospiraceae (metagenomic species pangenome msp_0615)
6 reactions.
The model file names no subsystems; reactions are grouped by the subsystem or pathway that their identifiers have in BiGG, VMH, KEGG or MetaCyc, so a group may be only a fragment of its pathway.

reaction | equation | compartment | EC | gene rule | PMID
rxn01642: 4-imidazolone-5-propanoate amidohydrolase | H2O + 4-Imidazolone-5-propanoate → N-Formimino-L-glutamate | cytosol | 3.5.2.7 | - | -
rxn02160: L-Histidinol-phosphate phosphohydrolase | H2O + L-histidinol-phosphate → Phosphate + H+ + L-Histidinol | cytosol | 3.1.3.15 | - | -
rxn02320: 5-Amino-2-oxopentanoate:2-oxoglutarate aminotransferase | 2-Oxoglutarate + L-histidinol-phosphate ⇌ L-Glutamate + imidazole acetol-phosphate | cytosol | 2.6.1.9 | - | -
rxn02834: Phosphoribosyl-ATP pyrophosphohydrolase | H2O + Phosphoribosyl-ATP → PPi + Phosphoribosyl-AMP | cytosol | 3.6.1.31 | - | -
rxn02835: 1-(5-phospho-D-ribosyl)-AMP 1,6-hydrolase | H2O + Phosphoribosyl-AMP ⇌ phosphoribosylformiminoaicar-phosphate | cytosol | 3.5.4.19 | - | -
rxn02853: Imidazole acetaldehyde:NAD+ oxidoreductase | H2O + NAD + Imidazole acetaldehyde → NADH + 2 H+ + 4-Imidazoleacetate | cytosol | 1.2.1.3 | - | -